AGORA2 Clostridium saccharoperbutylacetonicum N1 4 HMT: Selenoamino acid metabolism
Organism: Clostridium saccharoperbutylacetonicum N1 4 HMT
3 reactions and 5 genes.

reaction | equation | compartment | EC | gene rule | PMID
Cystathionine Gamma-Lyase | H2O + selenomethionine ⇌ 2-Oxobutanoate + Methaneselenol + Ammonium | cytosol | 4.4.1.1 | 931276.5.1390.peg | -
Se-Adenosylselenohomocysteine Hydrolase | H2O + Se-Adenosylselenohomocysteine → Adenosine + Selenohomocysteine | cytosol | 3.3.1.1 | g.32397.CDS.979 or g.32397.CDS.2736 | -
Selanocystathionine Beta-Synthase | Selenohomocysteine + L-serine → H2O + Selenocystathionine | cytosol | 4.2.1.22 | g.32397.CDS.1251 or g.32397.CDS.1288 | -

Genes: 931276.5.1390.peg, g.32397.CDS.979, g.32397.CDS.2736, g.32397.CDS.1251, g.32397.CDS.1288